# D-Amino acid metabolism - Bombus huntii (Hunt bumble bee)
KEGG pathway bhun00470
Organism: Bombus huntii (Hunt bumble bee) (Eukaryotes > Animals > Insects > Hymenoptera)
The steps and any description are KEGG's general ones. This genome's genes are matched to them by orthology.
Class: Metabolism > Metabolism of other amino acids

Reactions
  cis-4-Hydroxy-D-proline => 1-Pyrroline-4-hydroxy-2-carboxylate. cis-4-Hydroxy-D-proline + Oxygen <=> 1-Pyrroline-4-hydroxy-2-carboxylate + Hydrogen peroxide (R04221, EC 1.4.3.3). Catalysed by D-amino-acid oxidase: Daao2 (126868634).
  D-Ornithine => 5-Amino-2-oxopentanoic acid. D-Ornithine + H2O + Oxygen <=> 5-Amino-2-oxopentanoic acid + Ammonia + Hydrogen peroxide (R02457, EC 1.4.3.3). Catalysed by D-amino-acid oxidase: Daao2.
  D-Arginine => 5-Guanidino-2-oxopentanoate. D-Arginine + H2O + Oxygen <=> 5-Guanidino-2-oxopentanoate + Ammonia + Hydrogen peroxide (R02923, EC 1.4.3.3). Catalysed by D-amino-acid oxidase: Daao2.
  D-Aspartate => Oxaloacetate. D-Aspartate + H2O + Oxygen <=> Oxaloacetate + Ammonia + Hydrogen peroxide (R00359, EC 1.4.3.1). Catalysed by D-aspartate oxidase: Daao1 (126875329).
  D-Glutamine => D-Glutamate. D-Glutamine + H2O <=> D-Glutamate + Ammonia (R01579, EC 3.5.1.2). Catalysed by glutaminase: GLS (126865673).
  D-Proline => 1-Pyrroline-2-carboxylate. D-Proline + Oxygen <=> 1-Pyrroline-2-carboxylate + Hydrogen peroxide (R02894, EC 1.4.3.3). Catalysed by D-amino-acid oxidase: Daao2.
